Organism: Amycolatopsis panacis. Proteins placed by automatic annotation (unreviewed entries).

Other members. Genes: D5S19_06415 (A0A419I8Q0)

Pathway: alginate biosynthesis (glycan biosynthesis) in Amycolatopsis panacis.
